Lipopolysaccharide biosynthesis in Proteus vulgaris 08MAS1600
Subsystem of AGORA2 Proteus vulgaris 08MAS1600, a genome-scale metabolic model of Proteus vulgaris 08MAS1600, version 2.01. It holds 30 reactions and 22 genes.
Reactions are grouped by the subsystem they have in other AGORA2 strains.

1. 3-deoxy-D-manno-octulosonic-acid 8-phosphate synthease, reversible, EC 2.5.1.55
   D-Arabinose 5-phosphate + H2O + Phosphoenolpyruvate <=> 3-Deoxy-D-manno-octulosonate 8-phosphate + phosphate  (cytoplasm)
   Genes: Proteus_vulgaris_08MAS1600__.RAST.CDS.678

2. 3-deoxy-manno-octulosonate-8-phosphatase, EC 3.1.3.45
   H2O + 3-Deoxy-D-manno-octulosonate 8-phosphate => 3-Deoxy-D-manno-2-octulosonate + phosphate  (cytoplasm)
   Genes: Proteus_vulgaris_08MAS1600__.RAST.CDS.159

3. 3-deoxy-manno-octulosonate cytidylyltransferase, EC 2.7.7.38
   CTP + 3-Deoxy-D-manno-2-octulosonate => CMP-3-deoxy-D-manno-octulosonate + Diphosphate  (cytoplasm)
   Genes: Proteus_vulgaris_08MAS1600__.RAST.CDS.1332

4. 3-deoxy-D-manno-octulosonic acid transferase, EC 2.4.99.13
   CMP-3-deoxy-D-manno-octulosonate + KDO-lipid IV(A) <=> CMP + H+ + KDO(2)-lipid IV(A)  (cytoplasm)
   Genes: Proteus_vulgaris_08MAS1600__.RAST.CDS.3110

5. Endotoxin Synthesis (lauroyl transferase), EC 2.3.1.-
   Dodecanoyl-ACP (n-C12:0ACP) + KDO(2)-lipid IV(A) => acyl carrier protein + KDO(2)-lipid IV(A) with laurate  (cytoplasm)
   Genes: Proteus_vulgaris_08MAS1600__.RAST.CDS.710 or Proteus_vulgaris_08MAS1600__.RAST.CDS.2165 or Proteus_vulgaris_08MAS1600__.RAST.CDS.1276

6. Endotoxin Synthesis (myristoyl transferase), EC 2.3.1.-
   KDO(2)-lipid IV(A) with laurate + Myristoyl-ACP (n-C14:0ACP) => acyl carrier protein + KDO(2)-lipid (A)  (cytoplasm)

7. heptosyltransferase I (LPS core synthesis), EC 2.4.1.-
   ADP-L-glycero-D-manno-heptose + KDO(2)-lipid (A) => ADP + H+ + heptosyl-kdo2-lipidA  (cytoplasm)
   Genes: Proteus_vulgaris_08MAS1600__.RAST.CDS.3117

8. heptosyltransferase II (LPS core synthesis), EC 2.4.1.-
   ADP-L-glycero-D-manno-heptose + heptosyl-kdo2-lipidA => ADP + H+ + heptosyl-heptosyl-kdo2-lipidA  (cytoplasm)
   Genes: Proteus_vulgaris_08MAS1600__.RAST.CDS.3118 or Proteus_vulgaris_08MAS1600__.RAST.CDS.3103 or Proteus_vulgaris_08MAS1600__.RAST.CDS.537 or Proteus_vulgaris_08MAS1600__.RAST.CDS.3115

9. LPS heptose kinase I (LPS core synthesis), EC 2.7.1.166
   ATP + heptosyl-heptosyl-kdo2-lipidA => ADP + H+ + phospho-heptosyl-heptosyl-kdo2-lipidA  (cytoplasm)

10. heptosyltransferase III (LPS core synthesis), EC 2.4.1.-
   ADP-L-glycero-D-manno-heptose + phospho-heptosyl-heptosyl-kdo2-lipidA => ADP + H+ + heptosyl-phospho-heptosyl-heptosyl-kdo2-lipidA  (cytoplasm)
   Genes: Proteus_vulgaris_08MAS1600__.RAST.CDS.3111

11. LPS heptose kinase II (LPS core synthesis), EC 2.7.1.167
   ATP + heptosyl-phospho-heptosyl-heptosyl-kdo2-lipidA => ADP + H+ + phospho-heptosyl-phospho-heptosyl-heptosyl-kdo2-lipidA  (cytoplasm)

12. 3-deoxy-D-manno-octulosonic acid transferase III (LPS core biosynthesis), EC 2.4.99.12
   CMP-3-deoxy-D-manno-octulosonate + phospho-heptosyl-phospho-heptosyl-heptosyl-kdo2-lipidA => CMP + H+ + kdo-phospho-heptosyl-phospho-heptosyl-heptosyl-kdo2-lipidA  (cytoplasm)

13. rhamnosyltransferase I (LPS core biosynthesis), EC 2.4.1.-
   dTDP-L-rhamnose + kdo-phospho-heptosyl-phospho-heptosyl-heptosyl-kdo2-lipidA => dTDP + H+ + inner core oligosaccharide lipid A (E coli)  (cytoplasm)

14. glucosyltransferase I (LPS core synthesis), EC 2.4.1.-
   inner core oligosaccharide lipid A (E coli) + UDPglucose => glucosyl-inner core oligosaccharide lipid A + H+ + UDP  (cytoplasm)
   Genes: Proteus_vulgaris_08MAS1600__.RAST.CDS.3112

15. galactosyltransferase I (LPS core synthesis), EC 2.4.1.-
   glucosyl-inner core oligosaccharide lipid A + UDPglucose => galactosyl-glucosyl-inner core oligosaccharide lipid A + H+ + UDP  (cytoplasm)

16. glucosyltransferase II (LPS core synthesis), EC 2.4.1.-
   galactosyl-glucosyl-inner core oligosaccharide lipid A + UDPglucose => glucosyl-galactosyl-glucosyl-inner core oligosaccharide lipid A + H+ + UDP  (cytoplasm)

17. glucosyltransferase III (LPS core synthesis), EC 2.4.1.-
   glucosyl-galactosyl-glucosyl-inner core oligosaccharide lipid A + UDPglucose => glucosyl-glucosyl-galactosyl-glucosyl-inner core oligosaccharide lipid A + H+ + UDP  (cytoplasm)

18. heptosyltransferase IV (LPS core synthesis), EC 2.4.1.56
   ADP-L-glycero-D-manno-heptose + glucosyl-glucosyl-galactosyl-glucosyl-inner core oligosaccharide lipid A => ADP + core oligosaccharide lipid A + H+  (cytoplasm)

19. 3-deoxy-D-manno-octulosonic acid transferase, EC 2.4.99.12
   CMP-3-deoxy-D-manno-octulosonate + 2,3,23-Tetrakis(beta-hydroxymyristoyl)-D-glucosaminyl-1,6-beta-D-glucosamine 1,4-bisphosphate => CMP + H+ + KDO-lipid IV(A)  (cytoplasm)
   Genes: Proteus_vulgaris_08MAS1600__.RAST.CDS.3110

20. sedoheptulose 7-phosphate isomerase (reversible), EC 5.3.1.-
   Sedoheptulose 7-phosphate <=> D-Glycero-D-manno-heptose 7-phosphate  (cytoplasm)

21. D-glycero-D-manno-heptose 7-phosphate kinase, EC 2.7.1.167, 2.7.7.70
   ATP + D-Glycero-D-manno-heptose 7-phosphate => ADP + D-Glycero-D-manno-heptose 1,7-bisphosphate + H+  (cytoplasm)

22. D-glycero-D-manno-heptose 1,7-bisphosphate phosphatase, EC 3.1.3.82, 3.1.3.83
   D-Glycero-D-manno-heptose 1,7-bisphosphate + H2O => D-Glycero-D-manno-heptose 1-phosphate + phosphate  (cytoplasm)
   Genes: Proteus_vulgaris_08MAS1600__.RAST.CDS.3019

23. D-glycero-D-manno-hepose 1-phosphate adenyltransferase, EC 2.7.1.167, 2.7.7.70
   ATP + D-Glycero-D-manno-heptose 1-phosphate + H+ => ADP-D-glycero-D-manno-heptose + Diphosphate  (cytoplasm)

24. ADP-D-glycero-D-manno-heptose epimerase, EC 5.1.3.20
   ADP-D-glycero-D-manno-heptose => ADP-L-glycero-D-manno-heptose  (cytoplasm)
   Genes: Proteus_vulgaris_08MAS1600__.RAST.CDS.3119

25. dTDP-4-dehydrorhamnose reductase, reversible, EC 1.1.1.133
   dTDP-4-dehydro-6-deoxy-L-mannose(2-) + H+ + NADPH <=> dTDP-L-rhamnose + NADP+  (cytoplasm)

26. UDP-3-O-acetylglucosamine deacetylase, EC 3.5.1.108
   H2O + UDP-3-O-(3-hydroxytetradecanoyl)-N-acetylglucosamine => Acetate + UDP-3-O-(3-hydroxytetradecanoyl)-D-glucosamine  (cytoplasm)
   Genes: Proteus_vulgaris_08MAS1600__.RAST.CDS.1871

27. UDP-3-O-(3-hydroxymyristoyl)glucosamine acyltransferase, EC 2.3.1.191
   (R)-3-Hydroxytetradecanoyl-[acyl-carrier protein] + UDP-3-O-(3-hydroxytetradecanoyl)-D-glucosamine => acyl carrier protein + H+ + UDP-2,3-bis(3-hydroxytetradecanoyl)glucosamine  (cytoplasm)
   Genes: Proteus_vulgaris_08MAS1600__.RAST.CDS.1233 or Proteus_vulgaris_08MAS1600__.RAST.CDS.3002

28. Lipid A disaccaride synthase, EC 2.4.1.182
   2,3-Bis(3-hydroxytetradecanoyl)-beta-D-glucosaminyl 1-phosphate + UDP-2,3-bis(3-hydroxytetradecanoyl)glucosamine => H+ + Lipid A Disaccharide + UDP  (cytoplasm)
   Genes: Proteus_vulgaris_08MAS1600__.RAST.CDS.3005

29. Tetraacyldisaccharide 4kinase, EC 2.7.1.130
   ATP + Lipid A Disaccharide => ADP + H+ + 2,3,23-Tetrakis(beta-hydroxymyristoyl)-D-glucosaminyl-1,6-beta-D-glucosamine 1,4-bisphosphate  (cytoplasm)
   Genes: Proteus_vulgaris_08MAS1600__.RAST.CDS.1335

30. UDP-sugar hydrolase, EC 3.6.1.45
   H2O + UDP-2,3-bis(3-hydroxytetradecanoyl)glucosamine => 2 H+ + 2,3-Bis(3-hydroxytetradecanoyl)-beta-D-glucosaminyl 1-phosphate + UMP  (cytoplasm)
   Genes: Proteus_vulgaris_08MAS1600__.RAST.CDS.1756

Genes: Proteus_vulgaris_08MAS1600__.RAST.CDS.3119, Proteus_vulgaris_08MAS1600__.RAST.CDS.3110, Proteus_vulgaris_08MAS1600__.RAST.CDS.710, Proteus_vulgaris_08MAS1600__.RAST.CDS.2165, Proteus_vulgaris_08MAS1600__.RAST.CDS.1276, Proteus_vulgaris_08MAS1600__.RAST.CDS.3112, Proteus_vulgaris_08MAS1600__.RAST.CDS.3019, Proteus_vulgaris_08MAS1600__.RAST.CDS.3117, Proteus_vulgaris_08MAS1600__.RAST.CDS.3118, Proteus_vulgaris_08MAS1600__.RAST.CDS.3103, Proteus_vulgaris_08MAS1600__.RAST.CDS.537, Proteus_vulgaris_08MAS1600__.RAST.CDS.3115, Proteus_vulgaris_08MAS1600__.RAST.CDS.3111, Proteus_vulgaris_08MAS1600__.RAST.CDS.1332, Proteus_vulgaris_08MAS1600__.RAST.CDS.159, Proteus_vulgaris_08MAS1600__.RAST.CDS.678, Proteus_vulgaris_08MAS1600__.RAST.CDS.3005, Proteus_vulgaris_08MAS1600__.RAST.CDS.1335, Proteus_vulgaris_08MAS1600__.RAST.CDS.1233, Proteus_vulgaris_08MAS1600__.RAST.CDS.3002, Proteus_vulgaris_08MAS1600__.RAST.CDS.1871, Proteus_vulgaris_08MAS1600__.RAST.CDS.1756